Protein modification > targeting peptide maturation > mitochondrion > IMP inner mitochondrial membrane signal peptidase heterodimer > component IMP2
Digitaria exilis, MapMan bin assignment (PLAZA 5.0)

Identifier: 18.11.2.1.2
Parent bin: Protein modification > targeting peptide maturation > mitochondrion > IMP inner mitochondrial membrane signal peptidase heterodimer

Genes assigned to this bin (3):
- Dexi9A01G0047080
- Dexi7A01G0000730
- DexiUA01G0014020
